A KEGG organism pathway
Organism: Infirmifilum lucidum (Prokaryotes > Archaea > Thermoproteota > Infirmifilum)
Derived from the reference map by orthology, which does not show that the pathway is active here.
Only part of this genome's gene assignments is listed here.

Genes
IG193_03865: translation initiation factor IF-2 subunit alpha [K03237]
IG193_03990: TCP-1\/cpn60 chaperonin family protein [K04077; EC 5.6.1.7]
IG193_06125: TCP-1\/cpn60 chaperonin family protein [K04077; EC 5.6.1.7]

Name of this pathway: Integrated stress response (ISR) signaling pathway - Infirmifilum lucidum
KEGG pathway thel04156
Class: Cellular Processes > Cell growth and death
